LPS lipid A biosynthesis in Mariprofundus micogutta

Class: Bacterial outer membrane biogenesis. Proteins placed by automatic annotation (unreviewed entries).

Member: UDP-N-acetylglucosamine diphosphorylase (EC 2.7.7.23); glucosamine-1-phosphate N-acetyltransferase (EC 2.3.1.157). Genes: glmU (MMIC_P1832, A0A1L8CPN3)
  N-acetyl-alpha-D-glucosamine 1-phosphate + UTP + H(+) = UDP-N-acetyl-alpha-D-glucosamine + diphosphate [RHEA:13509]
  alpha-D-glucosamine 1-phosphate + acetyl-CoA = N-acetyl-alpha-D-glucosamine 1-phosphate + CoA + H(+) [RHEA:13725]
Member: UDP-3-O-(3-hydroxymyristoyl)glucosamine N-acyltransferase (EC 2.3.1.191). Genes: lpxD (MMIC_P0123, A0A1L8CJU3)
  a UDP-3-O-[(3R)-3-hydroxyacyl]-alpha-D-glucosamine + a (3R)-hydroxyacyl-[ACP] = a UDP-2-N,3-O-bis[(3R)-3-hydroxyacyl]-alpha-D-glucosamine + holo-[ACP] + H(+) [RHEA:53836]
